L-histidine biosynthesis in Methanocalculus chunghsingensis

Class: Amino-acid biosynthesis. Proteins placed by automatic annotation (unreviewed entries).

Sub-pathway: L-histidine from 5-phospho-alpha-D-ribose 1-diphosphate
Step 1 of 9: ATP phosphoribosyltransferase (EC 2.4.2.17). Genes: hisG (RJ53_00640, A0A8J7W8H2)
  1-(5-phospho-beta-D-ribosyl)-ATP + diphosphate = 5-phospho-alpha-D-ribose 1-diphosphate + ATP [RHEA:18473]
Step 2 of 9: phosphoribosyl-ATP diphosphatase (EC 3.6.1.31). Genes: hisE (RJ53_00375, A0A8J7W885)
  1-(5-phospho-beta-D-ribosyl)-ATP + H2O = 1-(5-phospho-beta-D-ribosyl)-5'-AMP + diphosphate + H(+) [RHEA:22828]
Step 3 of 9: phosphoribosyl-AMP cyclohydrolase (EC 3.5.4.19). Genes: hisI (RJ53_03810, A0A8J7W9M8)
  1-(5-phospho-beta-D-ribosyl)-5'-AMP + H2O = 1-(5-phospho-beta-D-ribosyl)-5-[(5-phospho-beta-D-ribosylamino)methylideneamino]imidazole-4-carboxamide [RHEA:20049]
Step 4 of 9: 1-(5-phosphoribosyl)-5-[(5-phosphoribosylamino)methylideneamino]imidazole-4-carboxamide isomerase (EC 5.3.1.16). Genes: hisA (RJ53_00645, A0A8J7W5S8)
  1-(5-phospho-beta-D-ribosyl)-5-[(5-phospho-beta-D-ribosylamino)methylideneamino]imidazole-4-carboxamide = 5-[(5-phospho-1-deoxy-D-ribulos-1-ylimino)methylamino]-1-(5-phospho-beta-D-ribosyl)imidazole-4-carboxamide [RHEA:15469]
Step 5 of 9: imidazole glycerol-phosphate synthase (EC 4.3.2.10). Genes: hisF (RJ53_06650, A0A8J8B5L3)
  5-[(5-phospho-1-deoxy-D-ribulos-1-ylimino)methylamino]-1-(5-phospho-beta-D-ribosyl)imidazole-4-carboxamide + L-glutamine = D-erythro-1-(imidazol-4-yl)glycerol 3-phosphate + 5-amino-1-(5-phospho-beta-D-ribosyl)imidazole-4-carboxamide + L-glutamate + H(+) [RHEA:24793]
Step 5 of 9: imidazole glycerol-phosphate synthase (EC 4.3.2.10); glutaminase (EC 3.5.1.2). Genes: hisH (RJ53_01760, A0A8J8B4Q7)
  5-[(5-phospho-1-deoxy-D-ribulos-1-ylimino)methylamino]-1-(5-phospho-beta-D-ribosyl)imidazole-4-carboxamide + L-glutamine = D-erythro-1-(imidazol-4-yl)glycerol 3-phosphate + 5-amino-1-(5-phospho-beta-D-ribosyl)imidazole-4-carboxamide + L-glutamate + H(+) [RHEA:24793]
  L-glutamine + H2O = L-glutamate + NH4(+) [RHEA:15889]
Step 6 of 9: imidazoleglycerol-phosphate dehydratase (EC 4.2.1.19). Genes: hisB (RJ53_00650, A0A8J8B4I8)
  D-erythro-1-(imidazol-4-yl)glycerol 3-phosphate = 3-(imidazol-4-yl)-2-oxopropyl phosphate + H2O [RHEA:11040]
Step 7 of 9: histidinol-phosphate transaminase (EC 2.6.1.9). Genes: hisC (RJ53_03080, A0A8J7W918)
  L-histidinol phosphate + 2-oxoglutarate = 3-(imidazol-4-yl)-2-oxopropyl phosphate + L-glutamate [RHEA:23744]
Step 9 of 9: histidinol dehydrogenase (EC 1.1.1.23). Genes: hisD (RJ53_03155, A0A8J7W928)
  L-histidinol + 2 NAD(+) + H2O = L-histidine + 2 NADH + 3 H(+) [RHEA:20641]
